Protein homeostasis > protein quality control > plastidial Hsp70 chaperone system > co-chaperone (Hsp40)
Saccharum spontaneum, MapMan bin assignment (PLAZA 5.0)

Identifier: 19.1.4.2
Parent bin: Protein homeostasis > protein quality control > plastidial Hsp70 chaperone system

Genes assigned to this bin (3):
- Sspon.06G0011490-3C
- Sspon.06G0011490-2B
- Sspon.06G0011490-1A
